A KEGG organism pathway
Organism: Burkholderia cepacia DDS 7H-2 (Prokaryotes > Bacteria > Betaproteobacteria > Burkholderia)
The steps and any description are KEGG's general ones. This genome's genes are matched to them by orthology.

## Reactions
* L-Selenocysteine => L-Alanine + Hydrogen selenide. L-Selenocysteine + Reduced acceptor <=> Hydrogen selenide + L-Alanine + Acceptor (R03599, EC 4.4.1.16). Catalysed by cysteine desulfurase / selenocysteine lyase: sufS (DM42_4548).
* Hydrogen selenide => Selenophosphoric acid. ATP + Hydrogen selenide + H2O <=> AMP + Selenophosphoric acid + Orthophosphate (R03595, EC 2.7.9.3). Catalysed by selenide, water dikinase: selD (DM42_5416).
* L-Seryl-tRNA(Sec) + Selenophosphoric acid => L-Selenocysteinyl-tRNA(Sec). L-Seryl-tRNA(Sec) + Selenophosphoric acid <=> L-Selenocysteinyl-tRNA(Sec) + Orthophosphate (R08219, EC 2.9.1.1). Catalysed by L-seryl-tRNA(Ser) seleniumtransferase: selA (DM42_4065).
* Selenate => Adenylyl selenate. ATP + Selenate <=> Diphosphate + Adenylyl selenate (R04929, EC 2.7.7.4). Catalysed by bifunctional enzyme CysN/CysC: cysC (DM42_2900); sulfate adenylyltransferase subunit 1: cysN (DM42_2597); sulfate adenylyltransferase subunit 2: cysD (DM42_2596), cysD (DM42_2901).
* L-Selenocystathionine => Selenohomocysteine. L-Selenocystathionine + H2O <=> Selenohomocysteine + Ammonia + Pyruvate (R04941, EC 4.4.1.13). Catalysed by cysteine-S-conjugate beta-lyase: metC (DM42_3408), metC (DM42_4694), DM42_6484.
* Selenohomocysteine => L-Selenomethionine. Selenohomocysteine + 5-Methyltetrahydropteroyltri-L-glutamate <=> L-Selenomethionine + Tetrahydropteroyltri-L-glutamate (R09365, EC 2.1.1.13, 2.1.1.14). Catalysed by 5-methyltetrahydrofolate--homocysteine methyltransferase: metH (DM42_2155), DM42_2156; 5-methyltetrahydropteroyltriglutamate--homocysteine methyltransferase: metE (DM42_5495).
* L-Selenomethionine => Methaneselenol. L-Selenomethionine + H2O <=> Methaneselenol + Ammonia + 2-Oxobutanoate (R04770, EC 4.4.1.11). Catalysed by methionine-gamma-lyase: mdeA (DM42_6446).
* L-Selenomethionine => Selenomethionyl-tRNA(Met). ATP + L-Selenomethionine + tRNA(Met) <=> AMP + Diphosphate + Selenomethionyl-tRNA(Met) (R04773, EC 6.1.1.10). Catalysed by methionyl-tRNA synthetase: metG (DM42_2632), DM42_6414.
* Selenite => Hydrogen selenide. Hydrogen selenide + 3 NADP+ + 3 H2O <=> Selenite + 3 NADPH + 5 H+ (R03596, EC 1.8.1.9). Catalysed by thioredoxin reductase (NADPH): DM42_7236, trxB (DM42_867).
* Methylselenic acid => Methaneselenol. 2 NADPH + 2 H+ + Methylselenic acid <=> 2 NADP+ + 2 H2O + Methaneselenol (R09372, EC 1.8.1.9). Catalysed by thioredoxin reductase (NADPH): DM42_7236, trxB.

The pathway described above: Selenocompound metabolism - Burkholderia cepacia DDS 7H-2
KEGG pathway bced00450
Class: Metabolism > Metabolism of other amino acids
